Arginine biosynthesis - Halioxenophilus aromaticivorans
KEGG pathway haro00220
Organism: Halioxenophilus aromaticivorans (Prokaryotes > Bacteria > other Gammaproteobacteria > Halioxenophilus)
Derived from the reference map by orthology, which does not show that the pathway is active here.
Only part of this genome's gene assignments is listed here.
Class: Metabolism > Amino acid metabolism

## Ornithine biosynthesis, glutamate => ornithine (module M00028, complete in this genome)
1) L-Glutamate => N-Acetyl-L-glutamate. Acetyl-CoA + L-Glutamate <=> CoA + N-Acetyl-L-glutamate (R00259, EC 2.3.1.1). Catalysed by amino-acid N-acetyltransferase: argA (R50071_43130).
2) N-Acetyl-L-glutamate => N-Acetyl-L-glutamate 5-phosphate. ATP + N-Acetyl-L-glutamate <=> ADP + N-Acetyl-L-glutamate 5-phosphate (R02649, EC 2.7.2.8). Catalysed by acetylglutamate kinase: argB (R50071_01560).
3) N-Acetyl-L-glutamate 5-phosphate => N-Acetyl-L-glutamate 5-semialdehyde. N-Acetyl-L-glutamate 5-semialdehyde + Orthophosphate + NADP+ <=> N-Acetyl-L-glutamate 5-phosphate + NADPH + H+ (R03443, EC 1.2.1.38). Catalysed by N-acetyl-gamma-glutamyl-phosphate reductase: argC (R50071_42410).
4) N-Acetyl-L-glutamate 5-semialdehyde => N-Acetylornithine. Reaction R02283.
5) N-Acetylornithine => L-Ornithine. Reaction R00669 or R02282.

## Ornithine-ammonia cycle (module M00978, partly present)
1) Ammonia => L-Glutamine. Reaction R00253.
2) L-Glutamine => Carbamoyl phosphate. 2 ATP + L-Glutamine + HCO3- + H2O <=> 2 ADP + Orthophosphate + L-Glutamate + Carbamoyl phosphate (R00575, EC 6.3.5.5). Catalysed by carbamoyl-phosphate synthase large subunit: carB (R50071_38590); carbamoyl-phosphate synthase small subunit: carA (R50071_38600).
3) Carbamoyl phosphate => L-Citrulline. Carbamoyl phosphate + L-Ornithine <=> Orthophosphate + L-Citrulline (R01398, EC 2.1.3.3). Catalysed by ornithine carbamoyltransferase: argF (R50071_14970).
4) L-Citrulline => N-(L-Arginino)succinate. Reaction R01954.
5) N-(L-Arginino)succinate => L-Arginine. N-(L-Arginino)succinate <=> Fumarate + L-Arginine (R01086, EC 4.3.2.1). Catalysed by argininosuccinate lyase: argH (R50071_45500).
6) L-Arginine => CO2 + Ammonia. Reaction R13308.

## Further reactions
  L-Glutamate <=> Ammonia. L-Glutamate + NAD+ + H2O <=> 2-Oxoglutarate + Ammonia + NADH + H+ (R00243, EC 1.4.1.2). Catalysed by glutamate dehydrogenase: gdhB (R50071_21670).
  L-Glutamate <=> Ammonia. L-Glutamate + NADP+ + H2O <=> 2-Oxoglutarate + Ammonia + NADPH + H+ (R00248, EC 1.4.1.4). Catalysed by glutamate dehydrogenase (NADP+): gdhA (R50071_35940).
  L-Glutamine => Ammonia. L-Glutamine + H2O <=> L-Glutamate + Ammonia (R00256, EC 6.3.5.5). Catalysed by carbamoyl-phosphate synthase large subunit: carB; carbamoyl-phosphate synthase small subunit: carA.
  Urea => Ammonia + HCO3-. Urea + 2 H2O <=> HCO3- + 2 Ammonia (R13420, EC 3.5.1.5). Catalysed by urease subunit alpha: ureC (R50071_32270); urease subunit gamma: ureA (R50071_32290).
  2-Oxoglutarate => L-Glutamate. L-Alanine + 2-Oxoglutarate <=> Pyruvate + L-Glutamate (R00258, EC 2.6.1.2). Catalysed by alanine-synthesizing transaminase: alaA (R50071_33350).

## Modules complete in this genome
  Ornithine biosynthesis, glutamate => ornithine (M00028)
